# Biosynthesis of siderophore group nonribosomal peptides - Prescottella soli
KEGG pathway psow01053
Organism: Prescottella soli (Prokaryotes > Bacteria > Actinomycetota > Prescottella)
The steps and any description are KEGG's general ones. This genome's genes are matched to them by orthology.
Only part of this genome's gene assignments is listed here.
Class: Metabolism > Metabolism of terpenoids and polyketides

Reactions:
* 2,3-Dihydroxybenzoate => Enterochelin. 6 ATP + 3 2,3-Dihydroxybenzoate + 3 L-Serine <=> Enterochelin + 6 AMP + 6 Diphosphate (R07644, EC 6.3.2.14). Catalysed by enterobactin synthetase component D / holo-[acyl-carrier protein] synthase: npt (ABI214_04255).
